Organism: Rattus norvegicus (translated from human by orthology)
Evidence: text mining, prediction, high-throughput screens or automatic expansion of pathway diagrams; not curated as such by hand

Text-mined or predicted regulation:
Transcription factors without a cited paper, each regulates transcription of [this gene product]: A0A8I5ZMQ8, E2f4, Egr1, Ets1, Fos, Foxa1, Gata2, Gata3, Hnf4a, Spi1, Tfap2c [PAZAR, DoRothEA confidence D]; A0A8I6AE94 [ARACNe-GTEx, ReMap, DoRothEA confidence C]; E2f2, Myc [RegNetwork, TRED, DoRothEA confidence D]; Irf2, Setdb1, Sox9, Tfdp1 [ReMap, DoRothEA confidence D]; Mitf [ARACNe-GTEx, PAZAR, DoRothEA confidence D]

Target: Epm2a
Identifier: Q91XQ2
Protein name: Laforin